L-valine biosynthesis in Arthrobacter oryzae

Class: Amino-acid biosynthesis. Proteins placed by automatic annotation (unreviewed entries).

Sub-pathway: L-valine from pyruvate
Step 1 of 4: acetolactate synthase (EC 2.2.1.6). Genes: D7003_03235 (A0A3N0C667), ilvN (D7003_03230, A0A3N0C6N7)
  2 pyruvate + H(+) = (2S)-2-acetolactate + CO2 [RHEA:25249]
Step 2 of 4: ketol-acid reductoisomerase (NADP(+)) (EC 1.1.1.86); ketol-acid reductoisomerase [NAD(P)(+)] (EC 1.1.1.383). Genes: ilvC (D7003_03225, A0A3N0C601)
  (2R)-2,3-dihydroxy-3-methylbutanoate + NADP(+) = (2S)-2-acetolactate + NADPH + H(+) [RHEA:22068]
  (2R,3R)-2,3-dihydroxy-3-methylpentanoate + NADP(+) = (S)-2-ethyl-2-hydroxy-3-oxobutanoate + NADPH + H(+) [RHEA:13493]
Step 3 of 4: dihydroxy-acid dehydratase (EC 4.2.1.9). Genes: ilvD (D7003_03240, A0A3N0C6Y4)
  (2R)-2,3-dihydroxy-3-methylbutanoate = 3-methyl-2-oxobutanoate + H2O [RHEA:24809]
  (2R,3R)-2,3-dihydroxy-3-methylpentanoate = (S)-3-methyl-2-oxopentanoate + H2O [RHEA:27694]
Step 4 of 4: branched-chain-amino-acid transaminase (EC 2.6.1.42). Genes: D7003_03195 (A0A3N0C7N0)
  L-leucine + 2-oxoglutarate = 4-methyl-2-oxopentanoate + L-glutamate [RHEA:18321]
  L-valine + 2-oxoglutarate = 3-methyl-2-oxobutanoate + L-glutamate [RHEA:24813]
  L-isoleucine + 2-oxoglutarate = (S)-3-methyl-2-oxopentanoate + L-glutamate [RHEA:24801]
